# Protein modification > phosphorylation > CMGC protein kinase superfamily > protein kinase (GSK)

Organism: Dioscorea dumetorum
Source: MapMan bin assignment (PLAZA 5.0)

Genes assigned to this bin (9):
- DDU256G0272
- DDU272G0024
- DDU445G0017
- DDU455G0002
- DDU479G0218
- DDU521G0338
- DDU526G0091
- DDU556G1322
- DDU655G0023

Identifier: 18.4.3.4
Parent bin: Protein modification > phosphorylation > CMGC protein kinase superfamily
